Isopentenyl diphosphate biosynthesis via DXP pathway in Cryptosporangium aurantiacum

Class: Isoprenoid biosynthesis. Proteins placed by automatic annotation (unreviewed entries).

Sub-pathway: isopentenyl diphosphate from 1-deoxy-D-xylulose 5-phosphate
Step 1 of 6: 1-deoxy-D-xylulose-5-phosphate reductoisomerase (EC 1.1.1.267). Genes: dxr (SAMN05443668_101361, A0A1M7I1Z7)
  2-C-methyl-D-erythritol 4-phosphate + NADP(+) = 1-deoxy-D-xylulose 5-phosphate + NADPH + H(+) [RHEA:13717]
Step 3 of 6: 4-(cytidine 5'-diphospho)-2-C-methyl-D-erythritol kinase (EC 2.7.1.148). Genes: ispE (SAMN05443668_11569, A0A1M7RJN8)
  4-CDP-2-C-methyl-D-erythritol + ATP = 4-CDP-2-C-methyl-D-erythritol 2-phosphate + ADP + H(+) [RHEA:18437]
Step 4 of 6: 2-C-methyl-D-erythritol 2,4-cyclodiphosphate synthase (EC 4.6.1.12). Genes: ispF (SAMN05443668_102502, A0A1M7N9Q1)
  4-CDP-2-C-methyl-D-erythritol 2-phosphate = 2-C-methyl-D-erythritol 2,4-cyclic diphosphate + CMP [RHEA:23864]
Step 5 of 6: (E)-4-hydroxy-3-methylbut-2-enyl-diphosphate synthase (flavodoxin) (EC 1.17.7.3). Genes: ispG (SAMN05443668_101363, A0A1M7I262)
  (2E)-4-hydroxy-3-methylbut-2-enyl diphosphate + oxidized [flavodoxin] + H2O + 2 H(+) = 2-C-methyl-D-erythritol 2,4-cyclic diphosphate + reduced [flavodoxin] [RHEA:43604]
Step 6 of 6: 4-hydroxy-3-methylbut-2-enyl diphosphate reductase (EC 1.17.7.4). Genes: ispH (SAMN05443668_105234, A0A1M7QRM6)
  isopentenyl diphosphate + 2 oxidized [2Fe-2S]-[ferredoxin] + H2O = (2E)-4-hydroxy-3-methylbut-2-enyl diphosphate + 2 reduced [2Fe-2S]-[ferredoxin] + 2 H(+) [RHEA:24488]
  dimethylallyl diphosphate + 2 oxidized [2Fe-2S]-[ferredoxin] + H2O = (2E)-4-hydroxy-3-methylbut-2-enyl diphosphate + 2 reduced [2Fe-2S]-[ferredoxin] + 2 H(+) [RHEA:24825]
